MapMan bin: Photosynthesis > photophosphorylation > cytochrome b6/f complex > assembly > CCS cytochrome f/c6 maturation system (system II)
Species: Musa acuminata
Database: MapMan bin assignment (PLAZA 5.0)
Identifier: 1.1.2.9.2
Parent bin: Photosynthesis > photophosphorylation > cytochrome b6/f complex > assembly
Child terms with annotated genes: Photosynthesis > photophosphorylation > cytochrome b6/f complex > assembly > CCS cytochrome f/c6 maturation system (system II) > assembly factor (CcsA) (1); Photosynthesis > photophosphorylation > cytochrome b6/f complex > assembly > CCS cytochrome f/c6 maturation system (system II) > assembly factor (Ccs1/CcsB) (1); Photosynthesis > photophosphorylation > cytochrome b6/f complex > assembly > CCS cytochrome f/c6 maturation system (system II) > assembly factor (Ccs5/CcdA) (1)

Photosynthesis > photophosphorylation > cytochrome b6/f complex > assembly > CCS cytochrome f/c6 maturation system (system II) > assembly factor (CcsA) (1):
Ma11_g15070

Photosynthesis > photophosphorylation > cytochrome b6/f complex > assembly > CCS cytochrome f/c6 maturation system (system II) > assembly factor (Ccs1/CcsB) (1):
Ma02_g18950

Photosynthesis > photophosphorylation > cytochrome b6/f complex > assembly > CCS cytochrome f/c6 maturation system (system II) > assembly factor (Ccs5/CcdA) (1):
Ma07_g22850
